A KEGG organism pathway
Organism: Pyxicephalus adspersus (African bullfrog) (Eukaryotes > Animals > Amphibians > Anura)
Projected from a reference pathway through KEGG orthologs, so not all of it need apply to this organism.
Only part of this genome's gene assignments is listed here.

[Genes]
  MRPL10 (140333310): large subunit ribosomal protein L10 [K02864]
  RPL10A (140338740): large subunit ribosomal protein L10Ae [K02865]
  140342805: large subunit ribosomal protein L10e [K02866]
  RPL10 (140343019): large subunit ribosomal protein L10e [K02866]
  MRPL11 (140337567): large subunit ribosomal protein L11 [K02867]
  RPL11 (140335205): large subunit ribosomal protein L11e [K02868]
  RPL12 (140343006): large subunit ribosomal protein L12e [K02870]
  140337210: large subunit ribosomal protein L13Ae [K02872]
  RPL13 (140338409): large subunit ribosomal protein L13e [K02873]
  MRPL14 (140329645): large subunit ribosomal protein L14 [K02874]
  RPL14 (140343185): large subunit ribosomal protein L14e [K02875]
  MRPL15 (140330784): large subunit ribosomal protein L15 [K02876]
  RPL15 (140331407): large subunit ribosomal protein L15e [K02877]
  MRPL16 (140339121): large subunit ribosomal protein L16 [K02878]
  MRPL18 (140324395): large subunit ribosomal protein L18 [K02881]
  RPL18A (140323886): large subunit ribosomal protein L18Ae [K02882]
  RPL18 (140341441): large subunit ribosomal protein L18e [K02883]
  RPL19 (140333321): large subunit ribosomal protein L19e [K02885]
  MRPL20 (140340888): large subunit ribosomal protein L20 [K02887]
  MRPL21 (140337938): large subunit ribosomal protein L21 [K02888]
  RPL21 (140326248): large subunit ribosomal protein L21e [K02889]
  MRPL22 (140323442): large subunit ribosomal protein L22 [K02890]
  RPL22L1 (140328475): large subunit ribosomal protein L22e [K02891]
  RPL22 (140341299): large subunit ribosomal protein L22e [K02891]
  MRPL23 (140337901): large subunit ribosomal protein L23 [K02892]
  RPL23A (140335045): large subunit ribosomal protein L23Ae [K02893]
  RPL23 (140333333): large subunit ribosomal protein L23e [K02894]
  140345035: large subunit ribosomal protein L23e [K02894]
  MRPL24 (140341887): large subunit ribosomal protein L24 [K02895]
  RSL24D1 (140324449): large subunit ribosomal protein L24e [K02896]
  RPL24 (140333423): large subunit ribosomal protein L24e [K02896]
  RPL26L1 (140323668): large subunit ribosomal protein L26e [K02898]
  MRPL27 (140325485): large subunit ribosomal protein L27 [K02899]
  RPL27A (140341421): large subunit ribosomal protein L27Ae [K02900]
  RPL27 (140325891): large subunit ribosomal protein L27e [K02901]
  MRPL28 (140335883): large subunit ribosomal protein L28 [K02902]
  RPL28 (140340315): large subunit ribosomal protein L28e [K02903]
  MRPL3 (140331357): large subunit ribosomal protein L3 [K02906]
  MRPL30 (140331916): large subunit ribosomal protein L30 [K02907]
  RPL30 (140330602): large subunit ribosomal protein L30e [K02908]
  RPL31 (140332568): large subunit ribosomal protein L31e [K02910]
  RPL32 (140336994): large subunit ribosomal protein L32e [K02912]
  MRPL33 (140329607): large subunit ribosomal protein L33 [K02913]
  RPL34 (140326786): large subunit ribosomal protein L34e [K02915]
  RPL35A (140328602): large subunit ribosomal protein L35Ae [K02917]
  140342808: large subunit ribosomal protein L35e [K02918]
  RPL35 (140344600): large subunit ribosomal protein L35e [K02918]
  RPL36 (140326533): large subunit ribosomal protein L36e [K02920]
  RPL37A (140324689): large subunit ribosomal protein L37Ae [K02921]
  RPL37 (140334328): large subunit ribosomal protein L37e [K02922]
  RPL38 (140325571): large subunit ribosomal protein L38e [K02923]
  RPL3L (140335111): large subunit ribosomal protein L3e [K02925]
  RPL3 (140337381): large subunit ribosomal protein L3e [K02925]
  UBA52 (140326446): ubiquitin-large subunit ribosomal protein L40e [K02927]
  RPL4 (140324574): large subunit ribosomal protein L4e [K02930]
  RPL6 (140333916): large subunit ribosomal protein L6e [K02934]
  MRPL12 (140325533): large subunit ribosomal protein L7/L12 [K02935]
  140343658: large ribosomal subunit protein eL8 [K02936]
  140343661: LOW QUALITY PROTEIN: large ribosomal subunit protein eL8-like [K02936]
  140341373: large subunit ribosomal protein L8e [K02938]
  140327143: large subunit ribosomal protein L9e [K02940]
  RPLP0 (140333661): large subunit ribosomal protein LP0 [K02941]
  RPLP1 (140330475): large subunit ribosomal protein LP1 [K02942]
  RPLP2 (140337858): large subunit ribosomal protein LP2 [K02943]
  140340893: large subunit ribosomal protein LP2 [K02943]
  RPS10 (140338484): small subunit ribosomal protein S10e [K02947]
  RPS11 (140336469): small subunit ribosomal protein S11e [K02949]
  MRPS12 (140343196): small subunit ribosomal protein S12 [K02950]
  RPS13 (140337781): small subunit ribosomal protein S13e [K02953]
  MRPS14 (140336546): small subunit ribosomal protein S14 [K02954]
  RPS14 (140323468): small subunit ribosomal protein S14e [K02955]
  RPS15A (140335951): small subunit ribosomal protein S15Ae [K02957]
  RPS15 (140326347): small subunit ribosomal protein S15e [K02958]
  MRPS16 (140340847): small subunit ribosomal protein S16 [K02959]
  RPS16 (140323823): small subunit ribosomal protein S16e [K02960]
  MRPS17 (140333962): small subunit ribosomal protein S17 [K02961]
  RPS17 (140324377): small subunit ribosomal protein S17e [K02962]
  MRPS18C (140326598): small subunit ribosomal protein S18 [K02963]
  MRPS18A (140329925): small subunit ribosomal protein S18 [K02963]
  RPS18 (140344304): small subunit ribosomal protein S18e [K02964]
  RPS19 (140340591): small subunit ribosomal protein S19e [K02966]
  MRPS2 (140344021): small subunit ribosomal protein S2 [K02967]
  RPS20 (140330776): small subunit ribosomal protein S20e [K02969]
  MRPS21 (140338018): small subunit ribosomal protein S21 [K02970]
  140322019: small ribosomal subunit protein eS21-like [K02971]
  RPS23 (140334088): small subunit ribosomal protein S23e [K02973]
  RPS24 (140340039): small subunit ribosomal protein S24e [K02974]
  RPS26 (140328829): small subunit ribosomal protein S26e [K02976]
  RPS27A (140329425): ubiquitin-small subunit ribosomal protein S27Ae [K02977]
  140324309: small subunit ribosomal protein S27e [K02978]
  RPS27 (140342137): small subunit ribosomal protein S27e [K02978]
  RPS28 (140326477): small subunit ribosomal protein S28e [K02979]
  RPS29 (140342156): small subunit ribosomal protein S29e [K02980]
  RPS2 (140335140): small subunit ribosomal protein S2e [K02981]
  FAU (140337639): small subunit ribosomal protein S30e [K02983]
  RPS3A (140326902): small subunit ribosomal protein S3Ae [K02984]
  140342844: small subunit ribosomal protein S4e [K02987]
  RPS4X (140343242): small subunit ribosomal protein S4e [K02987]
  MRPS5 (140329294): small subunit ribosomal protein S5 [K02988]
  MRPS6 (140321548): small subunit ribosomal protein S6 [K02990]
  RPS6 (140326088): small subunit ribosomal protein S6e [K02991]
  MRPS7 (140325849): small subunit ribosomal protein S7 [K02992]
  RPS7 (140328180): small subunit ribosomal protein S7e [K02993]
  RPS8 (140336285): small subunit ribosomal protein S8e [K02995]
  MRPS9 (140332318): small subunit ribosomal protein S9 [K02996]
  RPS9 (140341436): small subunit ribosomal protein S9e [K02997]
  RPSA (140336807): small subunit ribosomal protein SAe [K02998]
  RACK1 (140341981): guanine nucleotide-binding protein subunit beta-2-like 1 protein [K14753]
  MRPS22 (140328266): small subunit ribosomal protein S22 [K17401]
  MRPS23 (140333553): small subunit ribosomal protein S23 [K17402]
  MRPS25 (140337008): small subunit ribosomal protein S25 [K17404]
  MRPS26 (140327624): small subunit ribosomal protein S26 [K17405]
  MRPS27 (140332768): small subunit ribosomal protein S27 [K17406]
  DAP3 (140342447): small subunit ribosomal protein S29 [K17408]
  MRPS30 (140334349): small subunit ribosomal protein S30 [K17409]
  MRPS31 (140325771): small subunit ribosomal protein S31 [K17410]
  MRPS33 (140323278): small subunit ribosomal protein S33 [K17411]
  MRPS34 (140335226): small subunit ribosomal protein S34 [K17412]
  MRPS35 (140323210): small subunit ribosomal protein S35 [K17413]
  KGD4 (140332777): small subunit ribosomal protein S36 [K17414]
  MRPL37 (140336523): large subunit ribosomal protein L37 [K17418]
  MRPL38 (140325398): large subunit ribosomal protein L38 [K17419]
  MRPL39 (140345053): large subunit ribosomal protein L39 [K17420]
  MRPL41 (140344119): large subunit ribosomal protein L41 [K17422]
  MRPL42 (140323860): large subunit ribosomal protein L42 [K17423]
  MRPL43 (140341471): large subunit ribosomal protein L43 [K17424]
  MRPL44 (140328258): large subunit ribosomal protein L44 [K17425; EC 3.1.26.-]
  MRPL46 (140324647): large subunit ribosomal protein L46 [K17427]
  MRPL47 (140328496): large subunit ribosomal protein L47 [K17428]
  MRPL49 (140337638): large subunit ribosomal protein L49 [K17430]
  MRPL51 (140339716): large subunit ribosomal protein L51 [K17432]
  MRPL54 (140326480): large subunit ribosomal protein L54 [K17435]
  MRPL55 (140331745): large subunit ribosomal protein L55 [K17436]
  PTCD3 (140327268): pentatricopeptide repeat domain-containing protein 3 (small subunit ribosomal protein S39) [K17659]
  F0R39_mgr04 (41662613): mitochondrial 12S ribosomal RNA [K26191]
  F0R39_mgr02 (41662632): mitochondrial 12S ribosomal RNA [K26191]

This pathway is Ribosome - Pyxicephalus adspersus (African bullfrog).
KEGG pathway pads03010
Class: Genetic Information Processing > Translation
